A KEGG organism pathway
Organism: Vibrio neptunius (Prokaryotes > Bacteria > other Gammaproteobacteria > Vibrio)
Genes are placed on KEGG's reference pathway by orthology. The organism may not use every step.
Only part of this genome's gene assignments is listed here.

## Reaction sequence 1
1. Choline => Betaine aldehyde. Choline + Acceptor <=> Betaine aldehyde + Reduced acceptor (R01025, EC 1.1.99.1). Catalysed by choline dehydrogenase: betA (KW548_23385).
2. Betaine aldehyde => Betaine. Betaine aldehyde + NAD+ + H2O <=> Betaine + NADH + 2 H+ (R02565, EC 1.2.1.8). Catalysed by betaine-aldehyde dehydrogenase: betB (KW548_23380). Alternatively: Betaine aldehyde + NADP+ + H2O <=> Betaine + NADPH + 2 H+ (R02566, EC 1.2.1.8). Catalysed by betaine-aldehyde dehydrogenase: betB.

## Reaction sequence 2 (genes listed for only part of it)
1. Tetrahydrofolate <=> 5,10-Methylenetetrahydrofolate. 5,10-Methylenetetrahydrofolate + Glycine + H2O <=> Tetrahydrofolate + L-Serine (R00945, EC 2.1.2.1). Catalysed by glycine hydroxymethyltransferase: KW548_05640, KW548_22385.
2. 5,10-Methylenetetrahydrofolate <=> 5,10-Methenyltetrahydrofolate. 5,10-Methylenetetrahydrofolate + NADP+ <=> 5,10-Methenyltetrahydrofolate + NADPH (R01220, EC 1.5.1.5). Catalysed by methylenetetrahydrofolate dehydrogenase (NADP+) / methenyltetrahydrofolate cyclohydrolase: folD (KW548_14000).
3. 5,10-Methenyltetrahydrofolate <=> 10-Formyltetrahydrofolate. 5,10-Methenyltetrahydrofolate + H2O <=> 10-Formyltetrahydrofolate + H+ (R01655, EC 3.5.4.9). Catalysed by methylenetetrahydrofolate dehydrogenase (NADP+) / methenyltetrahydrofolate cyclohydrolase: folD.
4. 10-Formyltetrahydrofolate <=> Tetrahydrofolate. Reaction R00943.

## Further reactions
* L-Methionine => S-Adenosyl-L-methionine. Orthophosphate + Diphosphate + S-Adenosyl-L-methionine <=> ATP + L-Methionine + H2O (R00177, EC 2.5.1.6). Catalysed by S-adenosylmethionine synthetase: metK (KW548_04035).
* Tetrahydrofolate <=> 5,10-Methylenetetrahydrofolate. [Protein]-S8-aminomethyldihydrolipoyllysine + Tetrahydrofolate <=> Dihydrolipoylprotein + 5,10-Methylenetetrahydrofolate + Ammonia (R04125, EC 2.1.2.10). Catalysed by glycine cleavage system T protein (aminomethyltransferase): gcvT (KW548_22395).
* 5,10-Methylenetetrahydrofolate <=> Dihydrofolate. dUMP + 5,10-Methylenetetrahydrofolate <=> Dihydrofolate + dTMP (R02101, EC 2.1.1.45). Catalysed by thymidylate synthase: KW548_15700.
* Dihydrofolate <=> Tetrahydrofolate. Tetrahydrofolate + NAD+ <=> Dihydrofolate + NADH + H+ (R00936, EC 1.5.1.3). Catalysed by dihydrofolate reductase: folA (KW548_04155); dihydromonapterin reductase / dihydrofolate reductase: folM (KW548_07025).
* Dihydrofolate <=> Tetrahydrofolate. Tetrahydrofolate + NADP+ <=> Dihydrofolate + NADPH + H+ (R00939, EC 1.5.1.3). Catalysed by dihydrofolate reductase: folA; dihydromonapterin reductase / dihydrofolate reductase: folM.
* 5,10-Methylenetetrahydrofolate => 5-Methyltetrahydrofolate. 5-Methyltetrahydrofolate + NAD+ <=> 5,10-Methylenetetrahydrofolate + NADH + H+ (R07168, EC 1.5.1.54). Catalysed by methylenetetrahydrofolate reductase (NADH): metF (KW548_01000).
* 5,10-Methenyltetrahydrofolate => Folinic acid. Folinic acid <=> 5,10-Methenyltetrahydrofolate + H2O (R02300, EC 2.1.2.10). Catalysed by glycine cleavage system T protein (aminomethyltransferase): gcvT.
* Folinic acid => 5,10-Methenyltetrahydrofolate. ATP + Folinic acid + H+ <=> ADP + Orthophosphate + 5,10-Methenyltetrahydrofolate (R02301, EC 6.3.3.2). Catalysed by 5-formyltetrahydrofolate cyclo-ligase: KW548_16065.
* 5,10-Methenyltetrahydrofolate => Tetrahydrofolate. 5'-Phosphoribosylglycinamide + 5,10-Methenyltetrahydrofolate + H2O <=> 5'-Phosphoribosyl-N-formylglycinamide + Tetrahydrofolate (R04326, EC 2.1.2.2). Catalysed by phosphoribosylglycinamide formyltransferase 1: purN (KW548_14805).
* 10-Formyltetrahydrofolate => Tetrahydrofolate. 10-Formyltetrahydrofolate + H2O <=> Formate + Tetrahydrofolate (R00944, EC 3.5.1.10). Catalysed by formyltetrahydrofolate deformylase: purU (KW548_13775), purU (KW548_16875).
* 10-Formyltetrahydrofolate <=> Tetrahydrofolate. 10-Formyltetrahydrofolate + 5'-Phosphoribosylglycinamide <=> Tetrahydrofolate + 5'-Phosphoribosyl-N-formylglycinamide (R04325, EC 2.1.2.2). Catalysed by phosphoribosylglycinamide formyltransferase 1: purN.
* 10-Formyltetrahydrofolate <=> Tetrahydrofolate. 10-Formyltetrahydrofolate + 1-(5'-Phosphoribosyl)-5-amino-4-imidazolecarboxamide <=> Tetrahydrofolate + 1-(5'-Phosphoribosyl)-5-formamido-4-imidazolecarboxamide (R04560, EC 2.1.2.3). Catalysed by phosphoribosylaminoimidazolecarboxamide formyltransferase / IMP cyclohydrolase: purH (KW548_00815).
* Folate => Tetrahydrofolate. Tetrahydrofolate + 2 NAD+ <=> Folate + 2 NADH + 2 H+ (R00937, EC 1.5.1.3). Catalysed by dihydrofolate reductase: folA.
* Folate => Tetrahydrofolate. Tetrahydrofolate + 2 NADP+ <=> Folate + 2 NADPH + 2 H+ (R00940, EC 1.5.1.3). Catalysed by dihydrofolate reductase: folA.
* Folate <=> Dihydrofolate. Dihydrofolate + NAD+ <=> Folate + NADH + H+ (R02235, EC 1.5.1.3). Catalysed by dihydrofolate reductase: folA.
* Folate <=> Dihydrofolate. Dihydrofolate + NADP+ <=> Folate + NADPH + H+ (R02236, EC 1.5.1.3). Catalysed by dihydrofolate reductase: folA.

## Other genes on the map
* gcvP (KW548_22375): aminomethyl-transferring glycine dehydrogenase [K00281; EC 1.4.4.2]
* KW548_03050: dihydrolipoyl dehydrogenase [K00382; EC 1.8.1.4]
* lpdA (KW548_04410): dihydrolipoyl dehydrogenase [K00382; EC 1.8.1.4]
* gcvH (KW548_22380): glycine cleavage system protein GcvH [K02437]

This pathway is One carbon pool by folate - Vibrio neptunius.
KEGG pathway vnp00670
Class: Metabolism > Metabolism of cofactors and vitamins

## Modules complete in this genome
* Tetrahydrofolate biosynthesis, GTP => THF (M00126)
* Betaine biosynthesis, choline => betaine (M00555)
* Glycine cleavage system (M00621)
